# Exopolysaccharide biosynthesis - Methylophaga thalassica
KEGG pathway mtha00543
Organism: Methylophaga thalassica (Prokaryotes > Bacteria > other Gammaproteobacteria > Methylophaga)
The steps and any description are KEGG's general ones. This genome's genes are matched to them by orthology.
Class: Metabolism > Glycan biosynthesis and metabolism

[Genes]
  VSX76_13370: undecaprenyl-phosphate glucose phosphotransferase [K03606; EC 2.7.8.31]
  cysE (VSX76_07640): serine O-acetyltransferase [K00640; EC 2.3.1.30]
